Pathway: Novobiocin biosynthesis - Aliiphycobium algicola
KEGG pathway aalc00401
Organism: Aliiphycobium algicola (Prokaryotes > Bacteria > Alphaproteobacteria > Aliiphycobium)
The steps and any description are KEGG's general ones. This genome's genes are matched to them by orthology.
Only part of this genome's gene assignments is listed here.
Class: Metabolism > Biosynthesis of other secondary metabolites

Reactions
* L-Tyrosine <=> 3-(4-Hydroxyphenyl)pyruvate. L-Tyrosine + 2-Oxoglutarate <=> 3-(4-Hydroxyphenyl)pyruvate + L-Glutamate (R00734, EC 2.6.1.9). Catalysed by histidinol-phosphate aminotransferase: hisC (U5922_009230).
